GMP biosynthesis via salvage pathway in Izhakiella capsodis

Class: Purine metabolism. Proteins placed by automatic annotation (unreviewed entries).

Sub-pathway: GMP from guanine
Step 1 of 1: hypoxanthine phosphoribosyltransferase (EC 2.4.2.8); xanthine phosphoribosyltransferase (EC 2.4.2.22). Genes: gpt (SAMN05216516_106169, A0A1I4YKE0)
  IMP + diphosphate = hypoxanthine + 5-phospho-alpha-D-ribose 1-diphosphate [RHEA:17973]
  GMP + diphosphate = guanine + 5-phospho-alpha-D-ribose 1-diphosphate [RHEA:25424]
  XMP + diphosphate = xanthine + 5-phospho-alpha-D-ribose 1-diphosphate [RHEA:10800]

Not placed at a step:
Member: inosine kinase (EC 2.7.1.73). Genes: gsk (SAMN05216516_10662, A0A1I4YFA4)
  inosine + ATP = IMP + ADP + H(+) [RHEA:21140]
  guanosine + ATP = GMP + ADP + H(+) [RHEA:27710]
